A KEGG organism pathway
Organism: Neisseria gonorrhoeae NCCP11945 (Prokaryotes > Bacteria > Betaproteobacteria > Neisseria)
The steps and any description are KEGG's general ones. This genome's genes are matched to them by orthology.

## Reactions
Oxaloacetate + Propanoyl-CoA <=> 2-Methylcitrate. 2-Methylcitrate + CoA <=> Propanoyl-CoA + Oxaloacetate + H2O (R00931, EC 2.3.3.5). Catalysed by 2-methylcitrate synthase: NGK_1813.
2-Methylcitrate => 2-Methyl-trans-aconitate. 2-Methylcitrate <=> 2-Methyl-trans-aconitate + H2O (R11263, EC 4.2.1.117). Catalysed by 2-methylcitrate dehydratase (2-methyl-trans-aconitate forming): NGK_1810, NGK_1811.
(Z)-But-2-ene-1,2,3-tricarboxylate <=> (2S,3R)-3-Hydroxybutane-1,2,3-tricarboxylate. (2S,3R)-3-Hydroxybutane-1,2,3-tricarboxylate <=> (Z)-But-2-ene-1,2,3-tricarboxylate + H2O (R04425, EC 4.2.1.99). Catalysed by aconitate hydratase 2 / 2-methylisocitrate dehydratase: NGK_0278.
(2S,3R)-3-Hydroxybutane-1,2,3-tricarboxylate <=> Succinate. (2S,3R)-3-Hydroxybutane-1,2,3-tricarboxylate <=> Pyruvate + Succinate (R00409, EC 4.1.3.30). Catalysed by methylisocitrate lyase: NGK_1814.
Propanoyl phosphate <=> Propanoyl-CoA. Propanoyl-CoA + Orthophosphate <=> Propanoyl phosphate + CoA (R00921, EC 2.3.1.8). Catalysed by phosphate acetyltransferase: NGK_0347.
Enzyme N6-(dihydrolipoyl)lysine => Enzyme N6-(lipoyl)lysine. Enzyme N6-(dihydrolipoyl)lysine + NAD+ <=> Enzyme N6-(lipoyl)lysine + NADH + H+ (R07618, EC 1.8.1.4). Catalysed by dihydrolipoyl dehydrogenase: NGK_0885, NGK_0874, NGK_1362.
Propanoate <=> Propanoyl phosphate. ATP + Propanoate <=> ADP + Propanoyl phosphate (R01353, EC 2.7.2.1). Catalysed by acetate kinase: NGK_1807, NGK_0817.
Acetyl-CoA => Malonyl-CoA. ATP + Acetyl-CoA + HCO3- <=> ADP + Orthophosphate + Malonyl-CoA (R00742, EC 6.4.1.2). Catalysed by acetyl-CoA carboxylase, biotin carboxylase subunit: NGK_0056; acetyl-CoA carboxylase carboxyl transferase subunit alpha: NGK_0989; acetyl-CoA carboxylase carboxyl transferase subunit beta: NGK_0384; acetyl-CoA carboxylase biotin carboxyl carrier protein: NGK_0057.
Succinate <=> Succinyl-CoA. ATP + Succinate + CoA <=> ADP + Orthophosphate + Succinyl-CoA (R00405, EC 6.2.1.5). Catalysed by succinyl-CoA synthetase alpha subunit: NGK_0888; succinyl-CoA synthetase beta subunit: NGK_0887.

Name of this pathway: Propanoate metabolism - Neisseria gonorrhoeae NCCP11945
KEGG pathway ngk00640
Class: Metabolism > Carbohydrate metabolism
